Pathway: Ascorbate and aldarate metabolism - Halomonas piscis
KEGG pathway hpis00053
Organism: Halomonas piscis (Prokaryotes > Bacteria > other Gammaproteobacteria > Halomonas)
Projected from a reference pathway through KEGG orthologs, so not all of it need apply to this organism.
Class: Metabolism > Carbohydrate metabolism

## UDP-GlcA/GalA biosynthesis, UDP-Glc => UDP-GlcA => UDP-GalA (module M00999, complete in this genome)
1) UDP-glucose => UDP-glucuronate. UDP-glucose + H2O + 2 NAD+ <=> UDP-glucuronate + 2 NADH + 2 H+ (R00286, EC 1.1.1.22). Catalysed by UDPglucose 6-dehydrogenase: P1P91_00065, P1P91_00315, P1P91_08450.
2) UDP-glucuronate <=> UDP-D-galacturonate (R01385, EC 5.1.3.6). Catalysed by UDP-glucuronate 4-epimerase: P1P91_00060.

## Modules complete in this genome
  UDP-GlcA/GalA biosynthesis, UDP-Glc => UDP-GlcA => UDP-GalA (M00999)
